Organism: Solanum lycopersicum

Receptors in cell-cell communication lists:
- K4CH53: listed by PlantPhoneDB; from orthologs
- K4CH54: listed by PlantPhoneDB; from orthologs
- K4CH56: listed by PlantPhoneDB; from orthologs
- K4CH58: listed by PlantPhoneDB; from orthologs
- K4CXK3: listed by PlantPhoneDB; from orthologs
- LOC101244686: listed by PlantPhoneDB; from orthologs

Ligand: GP2
Protein name: Polygalacturonase non-catalytic subunit AroGP2